Heparan sulfate biosynthesis in Saimiri boliviensis boliviensis

Class: Glycan metabolism. Proteins placed by automatic annotation (unreviewed entries).

Member: [heparan sulfate]-glucosamine N-sulfotransferase (EC 2.8.2.8). Genes: ENSSBOG00000018856.1 (A0A2K6SAZ6)
  alpha-D-glucosaminyl-[heparan sulfate](n) + 3'-phosphoadenylyl sulfate = N-sulfo-alpha-D-glucosaminyl-[heparan sulfate](n) + adenosine 3',5'-bisphosphate + 2 H(+) [RHEA:21980]
Member: protein xylosyltransferase (EC 2.4.2.26). Genes: ENSSBOG00000018722.1 (A0A2K6SAE4), ENSSBOG00000033568.1 (A0A2K6USB9)
  L-seryl-[protein] + UDP-alpha-D-xylose = 3-O-(beta-D-xylosyl)-L-seryl-[protein] + UDP + H(+) [RHEA:50192]
Other members. Genes: ENSSBOG00000021222.1 (A0A2K6SMN0), ENSSBOG00000022119.1 (A0A2K6ST92), ENSSBOG00000027854.1 (A0A2K6TSK8)
